TRNA-queuosine biosynthesis in Neoroseomonas alkaliterrae

Class: tRNA modification. Proteins placed by automatic annotation (unreviewed entries).

Member: preQ1 synthase (EC 1.7.1.13). Genes: queF (FHS88_001253, A0A840XKR5)
  7-aminomethyl-7-carbaguanine + 2 NADP(+) = 7-cyano-7-carbaguanine + 2 NADPH + 3 H(+) [RHEA:13409]
Member: tRNA-guanosine(34) preQ1 transglycosylase (EC 2.4.2.29). Genes: tgt (FHS88_001252, A0A840XY81)
  7-aminomethyl-7-carbaguanine + guanosine(34) in tRNA = 7-aminomethyl-7-carbaguanosine(34) in tRNA + guanine [RHEA:24104]
Member: S-adenosylmethionine:tRNA ribosyltransferase-isomerase (EC 2.4.99.17). Genes: queA (FHS88_001251, A0A840XMI4)
  7-aminomethyl-7-carbaguanosine(34) in tRNA + S-adenosyl-L-methionine = epoxyqueuosine(34) in tRNA + adenine + L-methionine + 2 H(+) [RHEA:32155]
